A pathway in Rattus norvegicus.

Interactions (the order is not curated; it follows the arrows of the diagram):
1. Cu²⁺ -> Cu⁺ (catalysed by Reductase)
2. Cu²⁺ is linked to Cu²⁺ [enterocyte] (catalysed by Slc11a2)
3. Cu⁺ is linked to Cu⁺ [enterocyte] (catalysed by Slc31a1 [enterocyte])
4. Cu⁺ [enterocyte] is linked to Cu⁺ [vesicle] (catalysed by Atp7a [enterocyte]; linked disease: X-linked distal spinal muscular atrophy, Occipital horn syndrome, Menkes disease)
5. Cu⁺ [vesicle] is linked to Cu⁺
6. Cu²⁺ is linked to Cu²⁺ [hepatocyte] (catalysed by Slc11a2 [hepatocyte])
7. Cu⁺ is linked to Cu⁺ [hepatocyte] (catalysed by Slc31a1 [hepatocyte])
8. Cu⁺ [hepatocyte] is linked to Cu⁺ [vesicle] (catalysed by Atp7b [hepatocyte]; linked disease: Wilson disease, MEDNIK syndrome)

Genes and proteins (4): Atp7a, Atp7b, Slc11a2, Slc31a1

Metabolites: Cu²⁺, Cu⁺

Pathway name: Copper metabolism
Organism: Rattus norvegicus. WikiPathways WP5189.
This pathway was inferred from Homo sapiens pathway WP5189.gpml (WP5189_r140420) with a 100.0% conversion rate.
Classified as: Wilson disease; X-linked distal spinal muscular atrophy 3; MEDNIK syndrome; occipital horn syndrome; enterocyte; hepatocyte; copper homeostasis pathway; Menkes disease

This pathway shows copper metabolism and translocation for two cell types (enterocytes and hepatocytes), as well as associated disorders for transportation of copper to vesicles.
Copper is an essential trace element required for the functioning of metalloenzymes. Copper is ingested through diet, absorbed by enterocytes in the intestinal walls, and sent to hepatocytes via the hepatic portal system. 

This pathway model was constructed using chapter 39 of the book "Physician's Guide to the Diagnosis, Treatment, and Follow-Up of Inherited Metabolic Diseases (first edition)" by Blau (ISBN 3642403360)

Diagram labels: Bile; vesicle; Enterocyte; Hepatocyte; Blood
Notes on components:
- Slc11a2: SLC11A2 is the gene for DMT1 used in copper uptake
- Reductase: The reductase used for copper reduction prior to entering the cell via CTR1 channels for mammals are unknown (5). Two possible RHEA IDs: 22149 and 18702
- Slc31a1: obtained from SLC31A1
Literature for components:
- Reductase: PMID 35090891
References:
- Martinelli D et al. (2013) MEDNIK syndrome: a novel defect of copper metabolism treatable by zinc acetate therapy. Brain. PMID 23423674
- Yasmeen S et al. (2014) Occipital horn syndrome and classical Menkes Syndrome caused by deep intronic mutations, leading to the activation of ATP7A pseudo-exon. Eur J Hum Genet. PMID 24002164
- Bertini I et al. (2008) Menkes disease. Cell Mol Life Sci. PMID 17989919
- Członkowska A et al. (2018) Wilson disease. Nat Rev Dis Primers. PMID 30190489
- Kar S et al. (2022) Copper(II) import and reduction are dependent on His-Met clusters in the extracellular amino terminus of human copper transporter-1. J Biol Chem. PMID 35090891